Acetyl-CoA biosynthesis in Porphyromonas uenonis 60-3

Class: Metabolic intermediate biosynthesis. Proteins placed by automatic annotation (unreviewed entries).

Sub-pathway: acetyl-CoA from acetate
Step 1 of 2: acetate kinase (EC 2.7.2.1). Genes: ackA (PORUE0001_1351, C2MDS0)
  acetate + ATP = acetyl phosphate + ADP [RHEA:11352]
